MapMan bin: Protein biosynthesis > ribosome biogenesis > small ribosomal subunit (SSU) > SSU processome > pre-40S ribosomal subunit nuclear assembly > assembly factor (NOC4)
Species: Prasinoderma coloniale
Database: MapMan bin assignment (PLAZA 5.0)
Identifier: 17.1.3.2.1.13
Parent bin: Protein biosynthesis > ribosome biogenesis > small ribosomal subunit (SSU) > SSU processome > pre-40S ribosomal subunit nuclear assembly

Genes assigned to this bin (1):
- PRCOL_00005396
